MapMan bin: Lipid metabolism > glycerolipid biosynthesis > phosphatidate > plastidial phosphatidate biosynthesis > glycerol-3-phosphate acyltransferase (ATS1)
Species: Davidia involucrata
Database: MapMan bin assignment (PLAZA 5.0)
Identifier: 5.2.1.1.2
Parent bin: Lipid metabolism > glycerolipid biosynthesis > phosphatidate > plastidial phosphatidate biosynthesis

Genes assigned to this bin (2):
- Dinv25262
- Dinv29004
